N-acetylneuraminate metabolism in Paraplanobispora takensis

Class: Amino-sugar metabolism. Proteins placed by automatic annotation (unreviewed entries).

Member: N-acylneuraminate cytidylyltransferase (EC 2.7.7.43). Genes: Pta02_23350 (A0A8J3SWB1)
  an N-acylneuraminate + CTP = a CMP-N-acyl-beta-neuraminate + diphosphate [RHEA:11344]
